L-valine biosynthesis in Tistlia consotensis USBA 355

Class: Amino-acid biosynthesis. Proteins placed by automatic annotation (unreviewed entries).

Sub-pathway: L-valine from pyruvate
Step 1 of 4: acetolactate synthase (EC 2.2.1.6). Genes: SAMN05428998_101394 (A0A1Y6B5D5), SAMN05428998_101395 (A0A1Y6B6V5)
  2 pyruvate + H(+) = (2S)-2-acetolactate + CO2 [RHEA:25249]
Step 2 of 4: ketol-acid reductoisomerase (NADP(+)) (EC 1.1.1.86); ketol-acid reductoisomerase [NAD(P)(+)] (EC 1.1.1.383). Genes: ilvC (SAMN05428998_101393, A0A1Y6BB02)
  (2R)-2,3-dihydroxy-3-methylbutanoate + NADP(+) = (2S)-2-acetolactate + NADPH + H(+) [RHEA:22068]
  (2R,3R)-2,3-dihydroxy-3-methylpentanoate + NADP(+) = (S)-2-ethyl-2-hydroxy-3-oxobutanoate + NADPH + H(+) [RHEA:13493]
Step 3 of 4: dihydroxy-acid dehydratase (EC 4.2.1.9). Genes: ilvD (SAMN05428998_105277, A0A1Y6BQ02)
  (2R)-2,3-dihydroxy-3-methylbutanoate = 3-methyl-2-oxobutanoate + H2O [RHEA:24809]
  (2R,3R)-2,3-dihydroxy-3-methylpentanoate = (S)-3-methyl-2-oxopentanoate + H2O [RHEA:27694]
Step 4 of 4: branched-chain-amino-acid transaminase (EC 2.6.1.42). Genes: ilvE (SAMN05428998_123108, A0A1Y6CF10)
  L-valine + 2-oxoglutarate = 3-methyl-2-oxobutanoate + L-glutamate [RHEA:24813]
  L-leucine + 2-oxoglutarate = 4-methyl-2-oxopentanoate + L-glutamate [RHEA:18321]
  L-isoleucine + 2-oxoglutarate = (S)-3-methyl-2-oxopentanoate + L-glutamate [RHEA:24801]
